Organism: Haloechinothrix alba. Proteins placed by automatic annotation (unreviewed entries).

Sub-pathway: 2-hydroxy-3-oxobutyl phosphate from D-ribulose 5-phosphate
Step 1 of 1: 3,4-dihydroxy-2-butanone-4-phosphate synthase (EC 4.1.99.12); GTP cyclohydrolase II (EC 3.5.4.25). Genes: ribBA (SAMN06265360_10842, A0A238WYG4)
  D-ribulose 5-phosphate = (2S)-2-hydroxy-3-oxobutyl phosphate + formate + H(+) [RHEA:18457]
  GTP + 4 H2O = 2,5-diamino-6-hydroxy-4-(5-phosphoribosylamino)-pyrimidine + formate + 2 phosphate + 3 H(+) [RHEA:23704]

Sub-pathway: riboflavin from 2-hydroxy-3-oxobutyl phosphate and 5-amino-6-(D-ribitylamino)uracil
Step 1 of 2: 6,7-dimethyl-8-ribityllumazine synthase (EC 2.5.1.78). Genes: ribH (SAMN06265360_10841, A0A238WXU9)
  (2S)-2-hydroxy-3-oxobutyl phosphate + 5-amino-6-(D-ribitylamino)uracil = 6,7-dimethyl-8-(1-D-ribityl)lumazine + phosphate + 2 H2O + H(+) [RHEA:26152]

Pathway: riboflavin biosynthesis (cofactor biosynthesis) in Haloechinothrix alba.
